L-arginine biosynthesis in Corticimicrobacter populi

Class: Amino-acid biosynthesis. Proteins placed by automatic annotation (unreviewed entries).

Sub-pathway: N(2)-acetyl-L-ornithine from L-glutamate
Step 1 of 4: amino-acid N-acetyltransferase (EC 2.3.1.1). Genes: argA (DD235_09080, A0A2V1JZD5)
  L-glutamate + acetyl-CoA = N-acetyl-L-glutamate + CoA + H(+) [RHEA:24292]
Step 1 of 4: amino-acid N-acetyltransferase (EC 2.3.1.1); glutamate N-acetyltransferase (EC 2.3.1.35). Genes: argJ (DD235_15970, A0A2V1JT80)
  L-glutamate + acetyl-CoA = N-acetyl-L-glutamate + CoA + H(+) [RHEA:24292]
  N(2)-acetyl-L-ornithine + L-glutamate = N-acetyl-L-glutamate + L-ornithine [RHEA:15349]
Step 2 of 4: acetylglutamate kinase (EC 2.7.2.8). Genes: argB (DD235_05845, A0A2V1K141)
  N-acetyl-L-glutamate + ATP = N-acetyl-L-glutamyl 5-phosphate + ADP [RHEA:14629]
Step 3 of 4: N-acetyl-gamma-glutamyl-phosphate reductase (EC 1.2.1.38). Genes: argC (DD235_01980, A0A2V1K403)
  N-acetyl-L-glutamate 5-semialdehyde + phosphate + NADP(+) = N-acetyl-L-glutamyl 5-phosphate + NADPH + H(+) [RHEA:21588]
Step 4 of 4: acetylornithine transaminase (EC 2.6.1.11). Genes: argD (DD235_08095, A0A2V1JZU8)
  N(2)-acetyl-L-ornithine + 2-oxoglutarate = N-acetyl-L-glutamate 5-semialdehyde + L-glutamate [RHEA:18049]

Sub-pathway: carbamoyl phosphate from bicarbonate
Step 1 of 1: carbamoyl-phosphate synthase (glutamine-hydrolyzing) (EC 6.3.5.5). Genes: carA (DD235_07295, A0A2V1K418)
  hydrogencarbonate + L-glutamine + 2 ATP + H2O = carbamoyl phosphate + L-glutamate + 2 ADP + phosphate + 2 H(+) [RHEA:18633]
  L-glutamine + H2O = L-glutamate + NH4(+) [RHEA:15889]
Step 1 of 1: carbamoyl-phosphate synthase (glutamine-hydrolyzing) (EC 6.3.5.5); carbamoyl-phosphate synthase (ammonia) (EC 6.3.4.16). Genes: carB (DD235_07300, A0A2V1JYY7)
  hydrogencarbonate + L-glutamine + 2 ATP + H2O = carbamoyl phosphate + L-glutamate + 2 ADP + phosphate + 2 H(+) [RHEA:18633]
  hydrogencarbonate + NH4(+) + 2 ATP = carbamoyl phosphate + 2 ADP + phosphate + 2 H(+) [RHEA:18029]

Sub-pathway: L-arginine from L-ornithine and carbamoyl phosphate
Step 1 of 3: ornithine carbamoyltransferase (EC 2.1.3.3). Genes: argF (DD235_08100, A0A2V1K138)
  carbamoyl phosphate + L-ornithine = L-citrulline + phosphate + H(+) [RHEA:19513]
Step 2 of 3: argininosuccinate synthase (EC 6.3.4.5). Genes: argG (DD235_08105, A0A2V1JYV8)
  L-citrulline + L-aspartate + ATP = 2-(N(omega)-L-arginino)succinate + AMP + diphosphate + H(+) [RHEA:10932]
Step 3 of 3: argininosuccinate lyase (EC 4.3.2.1). Genes: argH (DD235_03920, A0A2V1K2I1)
  2-(N(omega)-L-arginino)succinate = fumarate + L-arginine [RHEA:24020]
